Threonine and Lysine Metabolism in Methylovulum miyakonense HT12
Subsystem of EMBL GEMs Methylovulum miyakonense HT12, a genome-scale metabolic model of Methylovulum miyakonense HT12. It holds 12 reactions and 13 genes.
The model file names no subsystems; reactions are grouped by the subsystem or pathway that their identifiers have in BiGG, VMH, KEGG or MetaCyc, so a group may be only a fragment of its pathway.

- L-Aspartate 4-semialdehyde + NADP+ + Phosphate <-> 4-Phospho-L-aspartate + H+ + NADPH in the cytosol. Aspartate-semialdehyde dehydrogenase (EC 1.2.1.11), encoded by WP_019866611.1.
- L-Aspartate + ATP <-> 4-Phospho-L-aspartate + ADP in the cytosol. Aspartate kinase (EC 2.7.2.4), encoded by WP_019868370.1.
- L-Allo-threonine + NADP+ <-> L-2-Amino-3-oxobutanoate + H+ + NADPH in the cytosol. L-allo-threonine dehydrogenase (EC 1.1.1.381), encoded by WP_019867250.1.
- L-Aspartate 4-semialdehyde + Pyruvate -> 2,3-Dihydrodipicolinate + H+ + 2 H2O in the cytosol. Dihydrodipicolinate synthase, encoded by WP_029151863.1.
- 2,3-Dihydrodipicolinate + H+ + NADPH -> NADP+ + 2,3,4,5-Tetrahydrodipicolinate in the cytosol. Dihydrodipicolinate reductase (NADPH) (EC 1.3.1.26), encoded by WP_029151752.1.
- H2O + Succinyl-CoA + 2,3,4,5-Tetrahydrodipicolinate -> CoA + N-Succinyl-2-L-amino-6-oxoheptanedioate in the cytosol. Tetrahydrodipicolinate succinylase (EC 2.3.1.117), encoded by WP_019867150.1.
- 2-Oxoglutarate + N-Succinyl-LL-2,6-diaminoheptanedioate <-> L-Glutamate + N-Succinyl-2-L-amino-6-oxoheptanedioate in the cytosol. Succinyldiaminopimelate transaminase (EC 2.6.1.17), encoded by WP_019867151.1.
- ATP + L-Homoserine -> ADP + H+ + O-Phospho-L-homoserine in the cytosol. Homoserine kinase (EC 2.7.1.39), encoded by WP_019864838.1.
- H2O + O-Phospho-L-homoserine -> Phosphate + L-Threonine in the cytosol. Threonine synthase (EC 4.2.3.1), encoded by WP_019867199.1.
- H2O + N-Succinyl-LL-2,6-diaminoheptanedioate -> LL-2,6-Diaminoheptanedioate + Succinate in the cytosol. Succinyl-diaminopimelate desuccinylase (EC 3.5.1.18), encoded by WP_019866822.1.
- LL-2,6-Diaminoheptanedioate <-> Meso-2,6-Diaminoheptanedioate in the cytosol. Diaminopimelate epimerase (EC 5.1.1.7), encoded by WP_019866029.1.
- Meso-2,6-Diaminoheptanedioate + H+ -> CO2 + L-Lysine in the cytosol. Diaminopimelate decarboxylase (EC 4.1.1.20), encoded by WP_019865897.1 or WP_019866655.1.